# Ascorbate and aldarate metabolism - Bombilactobacillus bombi
KEGG pathway lbm00053
Organism: Bombilactobacillus bombi (Prokaryotes > Bacteria > Bacilli > Bombilactobacillus)
Genes are placed on KEGG's reference pathway by orthology. The organism may not use every step.
Class: Metabolism > Carbohydrate metabolism

Ascorbate degradation, ascorbate => D-xylulose-5P (module M00550, complete in this genome):
1. Ascorbate => L-Ascorbate 6-phosphate. Protein N(pi)-phospho-L-histidine + Ascorbate <=> Protein histidine + L-Ascorbate 6-phosphate (R07671, EC 2.7.1.194). Catalysed by ascorbate PTS system EIIA or EIIAB component: DS830_08260; ascorbate PTS system EIIB component: DS830_07670, DS830_08270; ascorbate PTS system EIIC component: DS830_07675, DS830_08265.
2. L-Ascorbate 6-phosphate => 3-Dehydro-L-gulonate 6-phosphate. L-Ascorbate 6-phosphate + H2O <=> 3-Dehydro-L-gulonate 6-phosphate (R07677, EC 3.1.1.-). Catalysed by L-ascorbate 6-phosphate lactonase: DS830_08255.
3. 3-Dehydro-L-gulonate 6-phosphate => L-Xylulose 5-phosphate. 3-Dehydro-L-gulonate 6-phosphate + H+ <=> L-Xylulose 5-phosphate + CO2 (R07125, EC 4.1.1.85). Catalysed by 3-dehydro-L-gulonate-6-phosphate decarboxylase: DS830_08275.
4. L-Xylulose 5-phosphate => L-Ribulose 5-phosphate. L-Ribulose 5-phosphate <=> L-Xylulose 5-phosphate (R03244, EC 5.1.3.22). Catalysed by L-ribulose-5-phosphate 3-epimerase: DS830_08440.
5. L-Ribulose 5-phosphate <=> D-Xylulose 5-phosphate (R05850, EC 5.1.3.4). Catalysed by L-ribulose-5-phosphate 4-epimerase: DS830_08375, DS830_08445.

Further reactions:
  3-Dehydro-L-gulonate => 3-Dehydro-L-gulonate 6-phosphate. 3-Dehydro-L-gulonate + ATP <=> 3-Dehydro-L-gulonate 6-phosphate + ADP (R07127, EC 2.7.1.53). Catalysed by L-xylulokinase: DS830_08435.

Compounds on the reference map, across all species:
Pyruvate; 2-Oxoglutarate; UDP-glucose; Ascorbate; GDP-mannose; myo-Inositol; UDP-glucuronate; D-Glucuronate; D-Arabinose; D-Xylulose 5-phosphate; L-Arabinose; D-Galacturonate; 2,5-Dioxopentanoate; L-Arabinonate; D-Tagaturonate; UDP-D-galacturonate; 3-Dehydro-L-gulonate; D-Arabinono-1,4-lactone; 5-Dehydro-4-deoxy-D-glucarate; 2-Dehydro-3-deoxy-L-arabinonate; L-Gulonate; D-Glucarate; D-Arabinonate; D-Galactarate; L-Gulono-1,4-lactone; Monodehydroascorbate; L-Ribulose 5-phosphate; L-Arabinono-1,4-lactone; L-Galactono-1,4-lactone; 2-Hydroxy-3-oxopropanoate; Threonate; L-Galactose; GDP-L-galactose; D-Glucuronolactone; beta-D-Glucuronoside; 3-Dehydro-L-threonate; L-xylo-Hexulonolactone; L-Xylulose 5-phosphate; 2-Dehydro-3-deoxy-D-xylonate; 2-Dehydro-3-deoxy-D-glucarate; 1-Phospho-alpha-D-galacturonate; (4R,5S)-4,5,6-Trihydroxy-2,3-dioxohexanoate; D-Glucuronate 1-phosphate; L-Xylonate; L-Lyxonate; Dehydroascorbate; Dehydro-D-arabinono-1,4-lactone; 3-Dehydro-L-gulonate 6-phosphate; L-Gulose; L-Gulose 1-phosphate; GDP-L-gulose; beta-L-Galactose 1-phosphate; L-Galactonate; L-Ascorbate 6-phosphate; D-Galactaro-1,5-lactone; D-Galactaro-1,4-lactone; L-Galactono-1,5-lactone

Modules complete in this genome:
  Ascorbate degradation, ascorbate => D-xylulose-5P (M00550)

Related pathways:
  Citrate cycle (TCA cycle); Pentose and glucuronate interconversions; Fructose and mannose metabolism; Amino sugar and nucleotide sugar metabolism; Glyoxylate and dicarboxylate metabolism
